L-threonine biosynthesis in Pleionea mediterranea

Class: Amino-acid biosynthesis. Proteins placed by automatic annotation (unreviewed entries).

Sub-pathway: L-threonine from L-aspartate
Step 1 of 5: aspartate kinase (EC 2.7.2.4). Genes: C8D97_102378 (A0A316G264)
  L-aspartate + ATP = 4-phospho-L-aspartate + ADP [RHEA:23776]
Step 1 of 5: aspartate kinase (EC 2.7.2.4); homoserine dehydrogenase (EC 1.1.1.3). Genes: C8D97_11145 (A0A316FHL0)
  L-aspartate + ATP = 4-phospho-L-aspartate + ADP [RHEA:23776]
  L-homoserine + NAD(+) = L-aspartate 4-semialdehyde + NADH + H(+) [RHEA:15757]
  L-homoserine + NADP(+) = L-aspartate 4-semialdehyde + NADPH + H(+) [RHEA:15761]
Step 2 of 5: aspartate-semialdehyde dehydrogenase (EC 1.2.1.11). Genes: asd (C8D97_10828, A0A316FKU3)
  L-aspartate 4-semialdehyde + phosphate + NADP(+) = 4-phospho-L-aspartate + NADPH + H(+) [RHEA:24284]
Step 3 of 5: homoserine dehydrogenase (EC 1.1.1.3). Genes: C8D97_102223 (A0A316FZJ6)
  L-homoserine + NAD(+) = L-aspartate 4-semialdehyde + NADH + H(+) [RHEA:15757]
  L-homoserine + NADP(+) = L-aspartate 4-semialdehyde + NADPH + H(+) [RHEA:15761]
Step 4 of 5: homoserine kinase (EC 2.7.1.39). Genes: thrB (C8D97_11146, A0A316FEG4)
  L-homoserine + ATP = O-phospho-L-homoserine + ADP + H(+) [RHEA:13985]

Not placed at a step:
Other members. Genes: C8D97_103234 (A0A316GFD8)
